Carbamoyl phosphate degradation in Christensenella hongkongensis

Class: Metabolic intermediate metabolism. Proteins placed by automatic annotation (unreviewed entries).

Sub-pathway: CO(2) and NH(3) from carbamoyl phosphate
Step 1 of 1: carbamate kinase (EC 2.7.2.2). Genes: CHK_1927 (A0A0M2NEM8)
  hydrogencarbonate + NH4(+) + ATP = carbamoyl phosphate + ADP + H2O + H(+) [RHEA:10152]
